Folate metabolism in Proteus vulgaris CICC
Subsystem of AGORA2 Proteus vulgaris CICC, a genome-scale metabolic model of Proteus vulgaris CICC, version 2.01. It holds 23 reactions and 20 genes.
Reactions are grouped by the subsystem they have in other AGORA2 strains.

1. 4-amino-4-deoxychorismate synthase (ADCS), EC 2.6.1.85
   chorismate + L-glutamine → 4-amino-4-deoxychorismate + L-glutamate  (cytoplasm)
   Genes: Proteus_vulgaris_CICC__.RAST.CDS.1005 or Proteus_vulgaris_CICC__.RAST.CDS.3812 or Proteus_vulgaris_CICC__.RAST.CDS.831

2. 4-aminobenzoate synthase (ADCL), EC 4.1.3.38
   4-amino-4-deoxychorismate → 4-Aminobenzoate + proton + Pyruvate  (cytoplasm)
   Genes: Proteus_vulgaris_CICC__.RAST.CDS.3537

3. dihydropteroate synthase (DHPS), EC 2.5.1.15
   2-Amino-4-hydroxy-6-hydroxymethyl-7,8-dihydropteridine + 4-Aminobenzoate → Dihydropteroate + Water  (cytoplasm)
   Genes: Proteus_vulgaris_CICC__.RAST.CDS.2168

4. dihydrofolate synthase (DHFS), EC 6.3.2.12
   ATP + Dihydropteroate + L-glutamate → ADP + 7,8-Dihydrofolate + proton + hydrogenphosphate  (cytoplasm)
   Genes: Proteus_vulgaris_CICC__.RAST.CDS.2975 and Proteus_vulgaris_CICC__.RAST.CDS.2975

5. dihydrofolate reductase (DHFOR2), EC 1.5.1.3
   7,8-Dihydrofolate + Nicotinamide adenine dinucleotide phosphate ⇌ Folate + Nicotinamide adenine dinucleotide phosphate - reduced  (cytoplasm)
   Genes: Proteus_vulgaris_CICC__.RAST.CDS.3112 or Proteus_vulgaris_CICC__.RAST.CDS.2569

6. Dihydrofolate Reductase (DHFR), EC 1.5.1.3
   7,8-Dihydrofolate + proton + Nicotinamide adenine dinucleotide phosphate - reduced ⇌ Nicotinamide adenine dinucleotide phosphate + 5,6,7,8-Tetrahydrofolate  (cytoplasm)
   Genes: Proteus_vulgaris_CICC__.RAST.CDS.2569 or Proteus_vulgaris_CICC__.RAST.CDS.3112

7. TetrahydrofolateL-glutamate gamma-ligase (ADP-forming) (FPGS_tm), EC 6.3.2.17
   ATP + L-glutamate + 5,6,7,8-Tetrahydrofolate → ADP + proton + hydrogenphosphate + Tetrahydrofolyl-[Glu](2)  (cytoplasm)
   Genes: Proteus_vulgaris_CICC__.RAST.CDS.2975 and Proteus_vulgaris_CICC__.RAST.CDS.2975

8. Formate-Tetrahydrofolate Ligase (FTHFL), EC 6.3.2.17
   ATP + Formate + 5,6,7,8-Tetrahydrofolate → 10-Formyltetrahydrofolate + ADP + hydrogenphosphate  (cytoplasm)
   Genes: Proteus_vulgaris_CICC__.RAST.CDS.3358

9. Folylpolyglutamate Synthetase (10Fthf) (FPGS7), EC 6.3.2.17
   10-Formyltetrahydrofolate + ATP + 4 L-glutamate → 10-formyltetrahydrofolate-[Glu](5) + ADP + 3 Water + proton + hydrogenphosphate  (cytoplasm)
   Genes: Proteus_vulgaris_CICC__.RAST.CDS.2975 and Proteus_vulgaris_CICC__.RAST.CDS.2975

10. formyltetrahydrofolate deformylase (FTHFD), EC 3.5.1.10
   10-Formyltetrahydrofolate + Water → Formate + proton + 5,6,7,8-Tetrahydrofolate  (cytoplasm)
   Genes: Proteus_vulgaris_CICC__.RAST.CDS.655

11. Methenyltetrahydrofolate Cyclohydrolase (MTHFC), EC 3.5.4.9
   Water + 5,10-Methenyltetrahydrofolate ⇌ 10-Formyltetrahydrofolate + proton  (cytoplasm)
   Genes: Proteus_vulgaris_CICC__.RAST.CDS.3358 or (Proteus_vulgaris_CICC__.RAST.CDS.1348 and Proteus_vulgaris_CICC__.RAST.CDS.1348)

12. dihydropteroate synthase (FOLD3), EC 2.5.1.15
   2-Amino-4-hydroxy-6-hydroxymethyl-7,8-dihydropteridine diphosphate + 4-Aminobenzoate → Dihydropteroate + Diphosphate  (cytoplasm)
   Genes: Proteus_vulgaris_CICC__.RAST.CDS.2168

13. alkaline phosphatase (Dihydroneopterin) (AKP1), EC 3.1.3.1
   7,8-dihydroneopterin 3-triphosphate(4-) + 3 Water → Dihydroneopterin + 2 proton + 3 hydrogenphosphate  (cytoplasm)
   Genes: Proteus_vulgaris_CICC__.RAST.CDS.3220 or Proteus_vulgaris_CICC__.RAST.CDS.1890 or Proteus_vulgaris_CICC__.RAST.CDS.1629

14. dihydroneopterin aldolase (DHNPA), EC 4.1.2.25
   Dihydroneopterin → 2-Amino-4-hydroxy-6-hydroxymethyl-7,8-dihydropteridine + glycolaldehyde  (cytoplasm)
   Genes: Proteus_vulgaris_CICC__.RAST.CDS.3137

15. 2-amino-4-hydroxy-6-hydroxymethyldihydropteridine diphosphokinase (HPPK), EC 2.7.6.3
   2-Amino-4-hydroxy-6-hydroxymethyl-7,8-dihydropteridine + ATP → 2-Amino-4-hydroxy-6-hydroxymethyl-7,8-dihydropteridine diphosphate + AMP + proton  (cytoplasm)
   Genes: Proteus_vulgaris_CICC__.RAST.CDS.1703

16. Meso-diaminopimelate D-dehydrogenase (DAPMDH), EC 1.4.1.16
   meso-2,6-Diaminoheptanedioate + Water + Nicotinamide adenine dinucleotide phosphate ⇌ proton + L-2-Amino-6-oxopimelate + Nicotinamide adenine dinucleotide phosphate - reduced + Ammonium  (cytoplasm)
   Genes: Proteus_vulgaris_CICC__.RAST.CDS.1751

17. 5-Formethyltetrahydrofolate Cyclo-Ligase (FTHFCL), EC 6.3.3.2
   5-formyltetrahydrofolate(2-) + ATP → ADP + 5,10-Methenyltetrahydrofolate + hydrogenphosphate  (cytoplasm)
   Genes: Proteus_vulgaris_CICC__.RAST.CDS.2753

18. Methylenetetrahydrofolate Dehydrogenase (NADP) (MTHFD), EC 1.5.1.5
   5,10-Methylenetetrahydrofolate + Nicotinamide adenine dinucleotide phosphate ⇌ 5,10-Methenyltetrahydrofolate + Nicotinamide adenine dinucleotide phosphate - reduced  (cytoplasm)
   Genes: Proteus_vulgaris_CICC__.RAST.CDS.1348 and Proteus_vulgaris_CICC__.RAST.CDS.1348

19. methylenetetrahydrofolate reductase NADPH2 (METFR), EC 1.5.1.20
   5-Methyltetrahydrofolate + Nicotinamide adenine dinucleotide phosphate ⇌ 2 proton + 5,10-Methylenetetrahydrofolate + Nicotinamide adenine dinucleotide phosphate - reduced  (cytoplasm)
   Genes: Proteus_vulgaris_CICC__.RAST.CDS.1102

20. GTP 7, 8-8, 9-Dihydrolase (r0120), EC 3.5.4.16
   GTP + Water → Formamidopyrimidine nucleoside triphosphate  (cytoplasm)
   Genes: Proteus_vulgaris_CICC__.RAST.CDS.3391

21. Formamidopyrimidine Nucleoside Triphosphate 7, 8-8, 9-Dihydrolase (r0775), EC 3.5.4.16
   Formamidopyrimidine nucleoside triphosphate + Water → 2,5-Diaminopyrimidine nucleoside triphosphate + Formate + proton  (cytoplasm)
   Genes: Proteus_vulgaris_CICC__.RAST.CDS.3391

22. GTP 7, 8-8, 9-Dihydrolase (r0777), EC 3.5.4.16
   2,5-Diaminopyrimidine nucleoside triphosphate → 2,5-Diamino-6-(5-triphosphoryl-3,4-trihydroxy-2-oxopentyl)- amino-4-oxopyrimidine  (cytoplasm)
   Genes: Proteus_vulgaris_CICC__.RAST.CDS.3391

23. 2-Amino-4-Hydroxy-6- (Erythro-1, 2, 3-Trihydroxypropyl) Dihydropteridine Triphosphate 7, 8-8, 9-Dihydrolase (r0708), EC 3.5.4.16
   7,8-dihydroneopterin 3-triphosphate(4-) + Water → 2,5-Diamino-6-(5-triphosphoryl-3,4-trihydroxy-2-oxopentyl)- amino-4-oxopyrimidine  (cytoplasm)
   Genes: Proteus_vulgaris_CICC__.RAST.CDS.3391

Genes: Proteus_vulgaris_CICC__.RAST.CDS.3537, Proteus_vulgaris_CICC__.RAST.CDS.1005, Proteus_vulgaris_CICC__.RAST.CDS.3812, Proteus_vulgaris_CICC__.RAST.CDS.831, Proteus_vulgaris_CICC__.RAST.CDS.3220, Proteus_vulgaris_CICC__.RAST.CDS.1890, Proteus_vulgaris_CICC__.RAST.CDS.1629, Proteus_vulgaris_CICC__.RAST.CDS.1751, Proteus_vulgaris_CICC__.RAST.CDS.3112, Proteus_vulgaris_CICC__.RAST.CDS.2569, Proteus_vulgaris_CICC__.RAST.CDS.2975, Proteus_vulgaris_CICC__.RAST.CDS.3137, Proteus_vulgaris_CICC__.RAST.CDS.2168, Proteus_vulgaris_CICC__.RAST.CDS.2753, Proteus_vulgaris_CICC__.RAST.CDS.655, Proteus_vulgaris_CICC__.RAST.CDS.3358, Proteus_vulgaris_CICC__.RAST.CDS.1703, Proteus_vulgaris_CICC__.RAST.CDS.1102, Proteus_vulgaris_CICC__.RAST.CDS.1348, Proteus_vulgaris_CICC__.RAST.CDS.3391